Prephenate biosynthesis in Colletotrichum tofieldiae

Class: Metabolic intermediate biosynthesis. Proteins placed by automatic annotation (unreviewed entries).

Sub-pathway: prephenate from chorismate
Step 1 of 1: chorismate mutase (EC 5.4.99.5). Genes: CT0861_08197 (A0A166QSW4)
  chorismate = prephenate [RHEA:13897]
